FMN biosynthesis in Nocardia wallacei

Class: Cofactor biosynthesis. Proteins placed by automatic annotation (unreviewed entries).

Sub-pathway: FMN from riboflavin (ATP route)
Step 1 of 1: riboflavin kinase (EC 2.7.1.26); FAD synthase (EC 2.7.7.2). Genes: ribF (NWFMUON74_22770, A0A7G1KHA2)
  riboflavin + ATP = FMN + ADP + H(+) [RHEA:14357]
  FMN + ATP + H(+) = FAD + diphosphate [RHEA:17237]
